Polypeptide chain elongation in Gordonia alkanivorans CGMCC 6845

Class: Protein biosynthesis. Proteins placed by automatic annotation (unreviewed entries).

Other members. Genes: efp (V525_12955, W9DIL9)
